Cell wall organisation > hemicellulose > xyloglucan > biosynthesis > 1,6-alpha-xylosyltransferase (XXT)
Magnolia biondii, MapMan bin assignment (PLAZA 5.0)

Identifier: 21.2.1.1.2
Parent bin: Cell wall organisation > hemicellulose > xyloglucan > biosynthesis

Genes assigned to this bin (2):
- MBI07_g21928_MAGBIO
- MBI01_g09374_MAGBIO
